Carbapenem biosynthesis - Oceanidesulfovibrio marinus
KEGG pathway dms00332
Organism: Oceanidesulfovibrio marinus (Prokaryotes > Bacteria > Thermodesulfobacteriota > Oceanidesulfovibrio)
The steps and any description are KEGG's general ones. This genome's genes are matched to them by orthology.
Class: Metabolism > Biosynthesis of other secondary metabolites

[Reactions]
L-Glutamate => L-Glutamyl 5-phosphate. ATP + L-Glutamate <=> ADP + L-Glutamyl 5-phosphate (R00239, EC 2.7.2.11). Catalysed by glutamate 5-kinase: proB (E8L03_17915).
L-Glutamyl 5-phosphate => L-Glutamate 5-semialdehyde. L-Glutamate 5-semialdehyde + Orthophosphate + NADP+ <=> L-Glutamyl 5-phosphate + NADPH + H+ (R03313, EC 1.2.1.41). Catalysed by glutamate-5-semialdehyde dehydrogenase: E8L03_05375.
